traumatin and (Z)-3-hexen-1-yl acetate biosynthesis

Organism: Cucumis melo
Source: MuskmelonCyc enzyme list, placed on PMN pathways by enzyme name (computationally predicted pathway/genome database)

Reactions in order:
1. dioxygen + α-linolenate => 13(S)-HPOTE (EC 1.13.11.12; RXN-1321)
   enzyme: linolenate 13S-lipoxygenase, encoded by MELO3C027169.2, MELO3C027325.2, MELO3C000268.2, MELO3C001058.2, MELO3C004246.2, MELO3C028442.2, MELO3C000684.2, MELO3C000770.2, MELO3C011885.2, MELO3C024348.2, MELO3C014627.2, MELO3C014628.2, MELO3C014629.2, MELO3C014630.2, MELO3C014631.2, MELO3C014632.2, MELO3C014634.2, MELO3C014635.2, MELO3C014637.2, MELO3C014638.2, MELO3C031048.2, MELO3C031069.2, MELO3C004242.2, MELO3C004244.2, MELO3C004245.2, MELO3C004247.2, MELO3C004249.2, MELO3C004252.2, MELO3C031317.2, MELO3C031318.2
2. 13(S)-HPOTE => (9Z)-12-oxo-dodec-9-enoate + (Z)-3-hexanal (EC 4.2.1.M19, 4.2.1.M17; RXN-1345)
   enzyme: 13-HPOTE lyase, encoded by MELO3C018833.2
3. (Z)-3-hexanal => (E)-2-hexenal (RXN-1346; spontaneous)
4. (E)-2-hexenal + NADPH + H+ => (E)-2-hexenol + NADP+ (EC 1.1.1.2; RXN-12299)
   enzyme: trans-2-hexenal reductase, encoded by MELO3C017668.2, MELO3C008796.2, MELO3C003155.2, MELO3C003156.2, MELO3C003157.2, MELO3C003158.2, MELO3C028711.2, MELO3C024222.2, MELO3C015326.2, MELO3C026889.2, MELO3C026891.2, MELO3C002170.2, MELO3C006823.2
5. (Z)-3-hexanal + NADH + H+ => (Z)-hex-3-en-ol + NAD+ (RXN-1347)
   no enzyme is linked to this step in the database
   follows step 2
6. acetyl-CoA + (Z)-hex-3-en-ol => (3Z)-hex-3-en-1-yl acetate + coenzyme A (EC 2.3.1.195; RXN-11852)
   no enzyme is linked to this step in the database
7. linoleate + dioxygen => (13S)-HPODE (EC 1.13.11.12; LIPOXYGENASE-RXN)
   enzyme: linoleate 13S-lipoxygenase, encoded by MELO3C027169.2, MELO3C027325.2, MELO3C000268.2, MELO3C001058.2, MELO3C004246.2, MELO3C028442.2, MELO3C000684.2, MELO3C000770.2, MELO3C011885.2, MELO3C024348.2, MELO3C014627.2, MELO3C014628.2, MELO3C014629.2, MELO3C014630.2, MELO3C014631.2, MELO3C014632.2, MELO3C014634.2, MELO3C014635.2, MELO3C014637.2, MELO3C014638.2, MELO3C031048.2, MELO3C031069.2, MELO3C004242.2, MELO3C004244.2, MELO3C004245.2, MELO3C004247.2, MELO3C004249.2, MELO3C004252.2, MELO3C031317.2, MELO3C031318.2
8. (13S)-HPODE => (9Z)-12-oxo-dodec-9-enoate + 1-hexanal (EC 4.2.1.M19, 4.2.1.M17; HYDROHEX-RXN)
   enzyme: 13-HPODE lyase, encoded by MELO3C018833.2
9. (9Z)-12-oxo-dodec-9-enoate => traumatin (RXN-1349)
   no enzyme is linked to this step in the database
   follows step 2

Genes (44): MELO3C027169.2, MELO3C027325.2, MELO3C000268.2, MELO3C001058.2, MELO3C004246.2, MELO3C028442.2, MELO3C000684.2, MELO3C000770.2, MELO3C011885.2, MELO3C024348.2, MELO3C014627.2, MELO3C014628.2, MELO3C014629.2, MELO3C014630.2, MELO3C014631.2, MELO3C014632.2, MELO3C014634.2, MELO3C014635.2, MELO3C014637.2, MELO3C014638.2, MELO3C031048.2, MELO3C031069.2, MELO3C004242.2, MELO3C004244.2, MELO3C004245.2, MELO3C004247.2, MELO3C004249.2, MELO3C004252.2, MELO3C031317.2, MELO3C031318.2, MELO3C018833.2, MELO3C017668.2, MELO3C008796.2, MELO3C003155.2, MELO3C003156.2, MELO3C003157.2, MELO3C003158.2, MELO3C028711.2, MELO3C024222.2, MELO3C015326.2, MELO3C026889.2, MELO3C026891.2, MELO3C002170.2, MELO3C006823.2

Identifier: PWY-5410
Synonyms: 13-lipoxygenase and 13-hydroperoxide lyase pathway; 13-LOX and 13-HPL pathway
Pathway class: Fatty Acid Derivative Biosynthesis
Evidence in the reference record: experimental
References: PMID 1221977, 11828481, 7567995, 9701595

Summary (from the reference record of this pathway):
Lipoxygenases (LOX) are ubiquitous enzymes in eukaryotes. Depending on the positional specificities, they are further classified as 9-LOX and 13-LOX, converting poly unsaturated fatty acids to 9-hydroperoxides and 13-hydroperoxides, respectively. In plants, most reported LOXs are 13-LOXs, which is important in the biosynthesis of the plant hormone jasmonic acid (jasmonic acid biosynthesis). The hydroperoxide intermediates can be converted to aldehydes and oxoacids by hydroperoxide lyases (HPL). HPLs are divided into two groups, 9-HPL and 13-HPL, depending on their substrate preferences, either being 9-hydroperoxides, or 13-hydroperoxides. 13-HPL activity has been detected in many plants. It leads to the biosynthesis of the regulatory molecule traumatin (12-oxo-trans-10-dodecenoate). In addition, the aldehydes and alcohols produced by 13-HPL give the flavors and tastes to plants, such as the cucumber odor.
